EMBL GEMs Legionella cherrii ORW: Citric Acid Cycle
Organism: Legionella cherrii ORW
11 reactions and 17 genes.
The model file names no subsystems; reactions are grouped by the subsystem or pathway that their identifiers have in BiGG, VMH, KEGG or MetaCyc, so a group may be only a fragment of its pathway.

1. Oxoglutarate dehydrogenase (dihydrolipoamide S-succinyltransferase) (AKGDb), EC 2.3.1.61
   CoA + S Succinyldihydrolipoamide -> Succinyl-CoA + Dihydrolipoamide  (cytosol)
   Genes: WP_028380762.1

2. Succinyl-CoA synthetase (ADP-forming) (SUCOAS), EC 6.2.1.5
   ATP + CoA + Succinate <-> ADP + Phosphate + Succinyl-CoA  (cytosol)
   Genes: WP_028380763.1 and WP_028380764.1

3. Fumarase (FUM), EC 4.2.1.2
   Fumarate + H2O <-> L-Malate  (cytosol)
   Genes: WP_028381699.1 or WP_058388128.1

4. Malate dehydrogenase (MDH), EC 1.1.1.37
   L-Malate + NAD+ <-> H+ + NADH + Oxaloacetate  (cytosol)
   Genes: WP_028381227.1

5. Citrate synthase (CS), EC 2.3.3.3
   Acetyl-CoA + H2O + Oxaloacetate -> Citrate + CoA + H+  (cytosol)
   Genes: WP_028380407.1

6. Aconitase (ACONT), EC 4.2.1.3
   Citrate <-> Isocitrate  (cytosol)
   Genes: WP_058387723.1

7. Aconitase (half-reaction B, Isocitrate hydro-lyase) (ACONTb), EC 4.2.1.3
   Cis-Aconitate + H2O <-> Isocitrate  (cytosol)
   Genes: WP_058387723.1 or WP_058388023.1

8. Isocitrate dehydrogenase (NADP) (ICDHyr), EC 1.1.1.42
   Isocitrate + NADP+ <-> 2-Oxoglutarate + CO2 + NADPH  (cytosol)
   Genes: WP_028380105.1

9. 2-Oxogluterate dehydrogenase (AKGDH), EC 2.3.1.61
   2-Oxoglutarate + CoA + NAD+ -> CO2 + NADH + Succinyl-CoA  (cytosol)
   Genes: (WP_028380761.1 and WP_028380762.1 and WP_028381032.1) or (WP_028380761.1 and WP_028380762.1 and WP_058387738.1)

10. Aconitase (half-reaction A, Citrate hydro-lyase) (ACONTa), EC 4.2.1.3
   Citrate <-> Cis-Aconitate + H2O  (cytosol)
   Genes: WP_058387723.1 or WP_058388023.1

11. Succinate dehydrogenase (SUCD1), EC 1.3.5.1
   FADH2 + Fumarate -> FAD + Succinate  (cytosol)
   Genes: WP_028380757.1 and WP_028380758.1 and WP_028380759.1 and WP_028380760.1